A KEGG organism pathway
Organism: Anopheles coluzzii (Eukaryotes > Animals > Insects > Diptera)
Projected from a reference pathway through KEGG orthologs, so not all of it need apply to this organism.

[Reaction sequence 1]
1) Acetyl-CoA + Oxaloacetate <=> Citrate. Citrate + CoA <=> Acetyl-CoA + H2O + Oxaloacetate (R00351, EC 2.3.3.1). Catalysed by citrate synthase: kdn (120960153).
2) Citrate <=> Isocitrate. Citrate <=> cis-Aconitate + H2O (R01325, EC 4.2.1.3). Catalysed by aconitate hydratase: 120947915, 120955398. Then: Isocitrate <=> cis-Aconitate + H2O (R01900, EC 4.2.1.3). Catalysed by aconitate hydratase: 120947915, 120955398. Alternatively: Citrate <=> Isocitrate (R01324, EC 4.2.1.3). Catalysed by aconitate hydratase: 120947915, 120955398.
3) Isocitrate => 2-Oxoglutarate. Isocitrate + NADP+ <=> Oxalosuccinate + NADPH + H+ (R01899, EC 1.1.1.42). Catalysed by isocitrate dehydrogenase: 120951192, Idh (120949626). Then: Oxalosuccinate <=> 2-Oxoglutarate + CO2 (R00268, EC 1.1.1.42). Catalysed by isocitrate dehydrogenase: 120951192, Idh. Alternatively: Isocitrate + NADP+ <=> 2-Oxoglutarate + CO2 + NADPH + H+ (R00267, EC 1.1.1.42). Catalysed by isocitrate dehydrogenase: 120951192, Idh. Alternatively: Isocitrate + NAD+ <=> 2-Oxoglutarate + CO2 + NADH + H+ (R00709, EC 1.1.1.41). Catalysed by isocitrate dehydrogenase (NAD+): Idh3g (120947668), Idh3b (120955423), Idh3a (120949048).
4) 2-Oxoglutarate + Enzyme N6-(lipoyl)lysine => [Dihydrolipoyllysine-residue succinyltransferase] S-succinyldihydrolipoyllysine. 2-Oxoglutarate + Thiamin diphosphate <=> 3-Carboxy-1-hydroxypropyl-ThPP + CO2 (R00621, EC 1.2.4.2). Catalysed by 2-oxoglutarate dehydrogenase E1 component: Nc73EF (120949786). Then: 3-Carboxy-1-hydroxypropyl-ThPP + Enzyme N6-(lipoyl)lysine <=> [Dihydrolipoyllysine-residue succinyltransferase] S-succinyldihydrolipoyllysine + Thiamin diphosphate (R03316, EC 1.2.4.2). Catalysed by 2-oxoglutarate dehydrogenase E1 component: Nc73EF. Alternatively: 2-Oxoglutarate + Enzyme N6-(lipoyl)lysine <=> [Dihydrolipoyllysine-residue succinyltransferase] S-succinyldihydrolipoyllysine + CO2 (R01700, EC 1.2.4.2). Catalysed by 2-oxoglutarate dehydrogenase E1 component: Nc73EF.
5) [Dihydrolipoyllysine-residue succinyltransferase] S-succinyldihydrolipoyllysine <=> Succinyl-CoA + Enzyme N6-(dihydrolipoyl)lysine. Succinyl-CoA + Enzyme N6-(dihydrolipoyl)lysine <=> CoA + [Dihydrolipoyllysine-residue succinyltransferase] S-succinyldihydrolipoyllysine (R02570, EC 2.3.1.61). Catalysed by 2-oxoglutarate dehydrogenase E2 component (dihydrolipoamide succinyltransferase): 120948261.
6) Enzyme N6-(dihydrolipoyl)lysine <=> Enzyme N6-(lipoyl)lysine. Enzyme N6-(dihydrolipoyl)lysine + NAD+ <=> Enzyme N6-(lipoyl)lysine + NADH + H+ (R07618, EC 1.8.1.4). Catalysed by dihydrolipoyl dehydrogenase: 120955778.
7) Succinyl-CoA <=> Succinate. GTP + Succinate + CoA <=> GDP + Orthophosphate + Succinyl-CoA (R00432, EC 6.2.1.4). Catalysed by succinyl-CoA synthetase alpha subunit: Scsalpha1 (120948411); succinyl-CoA synthetase beta subunit: ScsbetaA (120947923), ScsbetaG (120949042). Alternatively: ITP + Succinate + CoA <=> IDP + Orthophosphate + Succinyl-CoA (R00727, EC 6.2.1.4). Catalysed by succinyl-CoA synthetase alpha subunit: Scsalpha1; succinyl-CoA synthetase beta subunit: ScsbetaA, ScsbetaG.
8) Succinate <=> Fumarate. Quinone + Succinate <=> Hydroquinone + Fumarate (R02164, EC 1.3.5.1). Catalysed by succinate dehydrogenase (ubiquinone) flavoprotein subunit: SdhA (120958842); succinate dehydrogenase (ubiquinone) iron-sulfur subunit: SdhB (120949915); succinate dehydrogenase (ubiquinone) cytochrome b560 subunit: 120959050; succinate dehydrogenase (ubiquinone) membrane anchor subunit: SdhD (120951977).
9) Fumarate <=> (S)-Malate. (S)-Malate <=> Fumarate + H2O (R01082, EC 4.2.1.2). Catalysed by fumarate hydratase, class II: 120951466.
10) (S)-Malate <=> Oxaloacetate. (S)-Malate + NAD+ <=> Oxaloacetate + NADH + H+ (R00342, EC 1.1.1.37). Catalysed by malate dehydrogenase: Mdh1 (120959759); malate dehydrogenase: Mdh2 (120961320).

[Reaction sequence 2]
1) Pyruvate + Thiamin diphosphate => 2-(alpha-Hydroxyethyl)thiamine diphosphate. Pyruvate + Thiamin diphosphate <=> 2-(alpha-Hydroxyethyl)thiamine diphosphate + CO2 (R00014, EC 1.2.4.1). Catalysed by pyruvate dehydrogenase E1 component subunit alpha: 120961532, 120947754, 120950629; pyruvate dehydrogenase E1 component subunit beta: Pdhb (120957258).
2) 2-(alpha-Hydroxyethyl)thiamine diphosphate + Enzyme N6-(lipoyl)lysine <=> [Dihydrolipoyllysine-residue acetyltransferase] S-acetyldihydrolipoyllysine + Thiamin diphosphate (R03270, EC 1.2.4.1). Catalysed by pyruvate dehydrogenase E1 component subunit alpha: 120961532, 120947754, 120950629; pyruvate dehydrogenase E1 component subunit beta: Pdhb.
3) [Dihydrolipoyllysine-residue acetyltransferase] S-acetyldihydrolipoyllysine <=> Acetyl-CoA + Enzyme N6-(dihydrolipoyl)lysine. Acetyl-CoA + Enzyme N6-(dihydrolipoyl)lysine <=> CoA + [Dihydrolipoyllysine-residue acetyltransferase] S-acetyldihydrolipoyllysine (R02569, EC 2.3.1.12). Catalysed by pyruvate dehydrogenase E2 component (dihydrolipoyllysine-residue acetyltransferase): muc (120955902).
* Alternative to steps 1-3: Pyruvate => Acetyl-CoA. Pyruvate + CoA + NAD+ <=> Acetyl-CoA + CO2 + NADH + H+ (R00209, EC 1.2.1.104). Catalysed by pyruvate dehydrogenase E1 component subunit alpha: 120961532, 120947754, 120950629; pyruvate dehydrogenase E1 component subunit beta: Pdhb; dihydrolipoyl dehydrogenase: 120955778; pyruvate dehydrogenase E2 component (dihydrolipoyllysine-residue acetyltransferase): muc.
4) Enzyme N6-(dihydrolipoyl)lysine <=> Enzyme N6-(lipoyl)lysine. Reaction R07618 (120955778), as in step 6 of reaction sequence 1.

[Further reactions]
* Acetyl-CoA + Oxaloacetate <=> Citrate. ATP + Citrate + CoA <=> ADP + Orthophosphate + Acetyl-CoA + Oxaloacetate (R00352, EC 2.3.3.8). Catalysed by ATP citrate (pro-S)-lyase: ATPCL (120954680).
* Oxaloacetate => Phosphoenolpyruvate. GTP + Oxaloacetate <=> GDP + Phosphoenolpyruvate + CO2 (R00431, EC 4.1.1.32). Catalysed by phosphoenolpyruvate carboxykinase (GTP): Pepck1 (120949311).
* Oxaloacetate => Phosphoenolpyruvate. ITP + Oxaloacetate <=> IDP + Phosphoenolpyruvate + CO2 (R00726, EC 4.1.1.32). Catalysed by phosphoenolpyruvate carboxykinase (GTP): Pepck1.
* Pyruvate => Oxaloacetate. ATP + Pyruvate + HCO3- <=> ADP + Orthophosphate + Oxaloacetate (R00344, EC 6.4.1.1). Catalysed by pyruvate carboxylase: PCB (120947646).

[Compounds on the reference map, across all species]
Pyruvate; Acetyl-CoA; 2-Oxoglutarate; Oxaloacetate; Succinate; Thiamin diphosphate; Phosphoenolpyruvate; Succinyl-CoA; Fumarate; (S)-Malate; Citrate; Isocitrate; cis-Aconitate; 2-(alpha-Hydroxyethyl)thiamine diphosphate; Oxalosuccinate; 3-Carboxy-1-hydroxypropyl-ThPP; Enzyme N6-(lipoyl)lysine; Enzyme N6-(dihydrolipoyl)lysine; [Dihydrolipoyllysine-residue succinyltransferase] S-succinyldihydrolipoyllysine; [Dihydrolipoyllysine-residue acetyltransferase] S-acetyldihydrolipoyllysine

The pathway described above: Citrate cycle (TCA cycle) - Anopheles coluzzii
KEGG pathway acoz00020
Class: Metabolism > Carbohydrate metabolism

The citrate cycle (TCA cycle, Krebs cycle) is an important aerobic pathway for the final steps of the oxidation of carbohydrates and fatty acids. The cycle starts with acetyl-CoA, the activated form of acetate, derived from glycolysis and pyruvate oxidation for carbohydrates and from beta oxidation of fatty acids. The two-carbon acetyl group in acetyl-CoA is transferred to the four-carbon compound of oxaloacetate to form the six-carbon compound of citrate. In a series of reactions two carbons in citrate are oxidized to CO2 and the reaction pathway supplies NADH for use in the oxidative phosphorylation and other metabolic processes. The pathway also supplies important precursor metabolites including 2-oxoglutarate. At the end of the cycle the remaining four-carbon part is transformed back to oxaloacetate. According to the genome sequence data, many organisms seem to lack genes for the full cycle, but contain genes for specific segments.

[Modules complete in this genome]
* Citrate cycle, first carbon oxidation, oxaloacetate => 2-oxoglutarate (M00010)
* Citrate cycle, second carbon oxidation, 2-oxoglutarate => oxaloacetate (M00011)
* Citrate cycle (TCA cycle, Krebs cycle) (M00009)
* Pyruvate oxidation, pyruvate => acetyl-CoA (M00307)

[Related pathways]
* Glycolysis / Gluconeogenesis; Ascorbate and aldarate metabolism; Fatty acid biosynthesis; Fatty acid elongation; Fatty acid degradation; Oxidative phosphorylation; Arginine biosynthesis; Alanine, aspartate and glutamate metabolism; Valine, leucine and isoleucine degradation; Tyrosine metabolism; D-Amino acid metabolism; Glyoxylate and dicarboxylate metabolism
